Phenylalanine, tyrosine and tryptophan biosynthesis in unclassified Parabacteroides (metagenomic species pangenome msp_0156)
Subsystem of Gut microbiome atlas model msp_0156, a genome-scale metabolic model of unclassified Parabacteroides (metagenomic species pangenome msp_0156). It holds 18 reactions.
The model file names no subsystems; reactions are grouped by the subsystem or pathway that their identifiers have in BiGG, VMH, KEGG or MetaCyc, so a group may be only a fragment of its pathway.

1. L-Serine hydro-lyase (adding indoleglycerol-phosphate) (rxn00474), EC 4.2.1.20
   L-Serine + indol -> H2O + L-Tryptophan  (cytosol)

2. L-Arogenate hydro-lyase (decarboxylating) (rxn00490), EC 4.2.1.51, 4.2.1.91
   H+ + Pretyrosine -> H2O + CO2 + L-Phenylalanine  (cytosol)

3. Phosphoenolpyruvate:D-erythrose-4-phosphate (rxn01332), EC 2.5.1.54, 4.1.2.15
   H2O + Phosphoenolpyruvate + D-Erythrose4-phosphate -> Phosphate + H+ + DAHP  (cytosol)

4. 2-Dehydro-3-deoxy-D-arabino-heptonate 7-phosphate phosphate-lyase (rxn02212), EC 4.2.3.4, 4.6.1.3
   DAHP -> Phosphate + H+ + 5-Dehydroquinate  (cytosol)

5. 3-Dehydroquinate hydro-lyase (rxn02213), EC 4.2.1.10
   5-Dehydroquinate -> H2O + 3-Dehydroshikimate  (cytosol)

6. Shikimate:NADP+ 5-oxidoreductase (rxn01740), EC 1.1.1.25, 1.1.1.282
   NADP + Shikimate <-> NADPH + H+ + 3-Dehydroshikimate  (cytosol)

7. (1S,2R)-1-C-(indol-3-yl)glycerol 3-phosphate (rxn01682), EC 4.1.2.8, 4.2.1.20
   Glyceraldehyde3-phosphate + indol -> Indoleglycerol phosphate  (cytosol)

8. ATP:shikimate 3-phosphotransferase (rxn01739), EC 2.7.1.71
   ATP + Shikimate -> ADP + 3-phosphoshikimate  (cytosol)

9. Phosphoenolpyruvate:3-phosphoshikimate (rxn02476), EC 2.5.1.19
   Phosphoenolpyruvate + 3-phosphoshikimate <-> Phosphate + H+ + 5-O--1-Carboxyvinyl-3-phosphoshikimate  (cytosol)

10. 5-O-(1-Carboxyvinyl)-3-phosphoshikimate phosphate-lyase (rxn01255), EC 4.2.3.5
   5-O--1-Carboxyvinyl-3-phosphoshikimate -> Phosphate + H+ + Chorismate  (cytosol)

11. Chorismate pyruvate-lyase (amino-accepting) (rxn00726), EC 4.1.3.27
   NH3 + Chorismate -> H2O + Pyruvate + H+ + Anthranilate  (cytosol)

12. N-(5-Phospho-D-ribosyl)anthranilate:pyrophosphate (rxn00791), EC 2.4.2.18
   Anthranilate + PRPP -> PPi + N-5-phosphoribosyl-anthranilate  (cytosol)

13. N-(5-Phospho-beta-D-ribosyl)anthranilate ketol-isomerase (rxn02508), EC 5.3.1.24
   N-5-phosphoribosyl-anthranilate <-> 1-(2-carboxyphenylamino)-1-deoxyribulose 5-phosphate  (cytosol)

14. 1-(2-Carboxyphenylamino)-1-deoxy-D-ribulose-5-phosphate (rxn02507), EC 4.1.1.48
   H+ + 1-(2-carboxyphenylamino)-1-deoxyribulose 5-phosphate -> H2O + CO2 + Indoleglycerol phosphate  (cytosol)

15. Chorismate pyruvate-lyase (amino-accepting) (rxn00727), EC 4.1.3.27
   L-Glutamine + Chorismate -> Pyruvate + L-Glutamate + H+ + Anthranilate  (cytosol)

16. Chorismate pyruvatemutase (rxn01256), EC 5.4.99.5
   Chorismate -> Prephenate  (cytosol)

17. Prephenate hydro-lyase (decarboxylating) (rxn01000), EC 4.2.1.51, 4.2.1.91
   H+ + Prephenate -> H2O + CO2 + Phenylpyruvate  (cytosol)

18. Prephenate:NAD+ oxidoreductase(decarboxylating) (rxn01268), EC 1.3.1.12, 1.3.1.43, 1.3.1.52
   NAD + Prephenate -> NADH + CO2 + p-hydroxyphenylpyruvate  (cytosol)